Organism: Mycolicibacterium poriferae. Proteins placed by automatic annotation (unreviewed entries).

Sub-pathway: protein N(6)-(lipoyl)lysine from octanoyl-[acyl-carrier-protein]
Step 1 of 2: lipoyl(octanoyl) transferase (EC 2.3.1.181). Genes: lipB (MPOR_38860, A0A6N4VFL4)
  octanoyl-[ACP] + L-lysyl-[protein] = N(6)-octanoyl-L-lysyl-[protein] + holo-[ACP] + H(+) [RHEA:17665]
Step 2 of 2: lipoyl synthase (EC 2.8.1.8). Genes: lipA (MPOR_38870, A0A6N4VE28)
  [[Fe-S] cluster scaffold protein carrying a second [4Fe-4S](2+) cluster] + N(6)-octanoyl-L-lysyl-[protein] + 2 oxidized [2Fe-2S]-[ferredoxin] + 2 S-adenosyl-L-methionine + 4 H(+) = [[Fe-S] cluster scaffold protein] + N(6)-[(R)-dihydrolipoyl]-L-lysyl-[protein] + 4 Fe(3+) + 2 hydrogen sulfide + 2 5'-deoxyadenosine + 2 L-methionine + 2 reduced [2Fe-2S]-[ferredoxin] [RHEA:16585]

Pathway: protein lipoylation via endogenous pathway (protein modification) in Mycolicibacterium poriferae.
